Pathway: Inositol phosphate metabolism - Serratia nematodiphila
KEGG pathway snem00562
Organism: Serratia nematodiphila (Prokaryotes > Bacteria > Enterobacteria > Serratia)
Projected from a reference pathway through KEGG orthologs, so not all of it need apply to this organism.
Class: Metabolism > Carbohydrate metabolism

## Reactions
1D-myo-Inositol 3-phosphate => myo-Inositol. 1D-myo-Inositol 3-phosphate + H2O <=> myo-Inositol + Orthophosphate (R01187, EC 3.1.3.25). Catalysed by myo-inositol-1(or 4)-monophosphatase: NLX84_12695, suhB (NLX84_18735).
1-Phosphatidyl-D-myo-inositol => Inositol 1-phosphate. 1-Phosphatidyl-D-myo-inositol + H2O <=> Inositol 1-phosphate + 1,2-Diacyl-sn-glycerol (R03332, EC 3.1.4.3). Catalysed by phospholipase C: NLX84_21495.
Inositol 1-phosphate => myo-Inositol. Inositol 1-phosphate + H2O <=> myo-Inositol + Orthophosphate (R01185, EC 3.1.3.25). Catalysed by myo-inositol-1(or 4)-monophosphatase: NLX84_12695, suhB.
myo-Inositol <=> 2,4,6/3,5-Pentahydroxycyclohexanone. myo-Inositol + NAD+ <=> 2,4,6/3,5-Pentahydroxycyclohexanone + NADH + H+ (R01183, EC 1.1.1.18). Catalysed by myo-inositol 2-dehydrogenase / D-chiro-inositol 1-dehydrogenase: NLX84_23645.
2,4,6/3,5-Pentahydroxycyclohexanone <=> 3D-3,5/4-Trihydroxycyclohexane-1,2-dione. 2,4,6/3,5-Pentahydroxycyclohexanone <=> 3D-3,5/4-Trihydroxycyclohexane-1,2-dione + H2O (R02782, EC 4.2.1.44). Catalysed by inosose dehydratase: NLX84_10455, iolE (NLX84_23635).
3D-3,5/4-Trihydroxycyclohexane-1,2-dione => 5-Deoxy-D-glucuronate. 3D-3,5/4-Trihydroxycyclohexane-1,2-dione + H2O <=> 5-Deoxy-D-glucuronate (R08603, EC 3.7.1.22). Catalysed by 3D-(3,5/4)-trihydroxycyclohexane-1,2-dione acylhydrolase (decyclizing): iolD (NLX84_23650).
5-Deoxy-D-glucuronate <=> 2-Deoxy-5-keto-D-gluconic acid (R08503, EC 5.3.1.30). Catalysed by 5-deoxy-glucuronate isomerase: iolB (NLX84_23675).
3-Oxopropanoate => Acetyl-CoA. 3-Oxopropanoate + CoA + NAD+ <=> Acetyl-CoA + CO2 + NADH + H+ (R00705, EC 1.2.1.18, 1.2.1.27). Catalysed by malonate-semialdehyde dehydrogenase (acetylating) / methylmalonate-semialdehyde dehydrogenase: NLX84_02690.
3-Oxopropanoate => Acetyl-CoA. 3-Oxopropanoate + CoA + NADP+ <=> Acetyl-CoA + CO2 + NADPH + H+ (R00706, EC 1.2.1.18). Catalysed by malonate-semialdehyde dehydrogenase (acetylating) / methylmalonate-semialdehyde dehydrogenase: NLX84_02690.
Glycerone phosphate => D-Glyceraldehyde 3-phosphate. D-Glyceraldehyde 3-phosphate <=> Glycerone phosphate (R01015, EC 5.3.1.1). Catalysed by triosephosphate isomerase (TIM): tpiA (NLX84_24350).
myo-Inositol 4-phosphate => myo-Inositol. myo-Inositol 4-phosphate + H2O <=> myo-Inositol + Orthophosphate (R01186, EC 3.1.3.25). Catalysed by myo-inositol-1(or 4)-monophosphatase: NLX84_12695, suhB.
1D-chiro-Inositol <=> 1-Keto-D-chiro-inositol. 1D-chiro-Inositol + NAD+ <=> 1-Keto-D-chiro-inositol + NADH + H+ (R09951, EC 1.1.1.369). Catalysed by myo-inositol 2-dehydrogenase / D-chiro-inositol 1-dehydrogenase: NLX84_23645.
1-Keto-D-chiro-inositol <=> 2,4,6/3,5-Pentahydroxycyclohexanone (R09952, EC 5.3.99.11). Catalysed by 2-keto-myo-inositol isomerase: NLX84_23690.
